Pyrimidine catabolism in Catabacter hongkongensis HKU16
Subsystem of AGORA2 Catabacter hongkongensis HKU16, a genome-scale metabolic model of Catabacter hongkongensis HKU16, version 2.01. It holds 7 reactions and 4 genes.

reaction | equation | compartment | EC | gene rule | PMID
DCMP Deaminase | dCMP + H2O + H+ ⇌ dUMP + Ammonium | cytosol | 3.5.4.12 | CHK_RS05275 | -
5-Nucleotidase (dUMP) | dUMP + H2O → Deoxyuridine + phosphate | cytosol | 3.1.3.5, 3.1.3.89 | CHK_RS04230 or CHK_RS12295 | -
DUTP Diphosphatase | dUTP + H2O → dUMP + H+ + Diphosphate | cytosol | 3.6.1.-, 3.6.1.23, 3.6.1.9 | CHK_RS07355 | -
5-Nucleotidase (UMP) | H2O + UMP → phosphate + Uridine | cytosol | 3.1.3.5 | CHK_RS04230 | -
5-Nucleotidase (dCMP) | dCMP + H2O → Deoxycytidine + phosphate | cytosol | 3.1.3.5, 3.1.3.89 | CHK_RS04230 | -
5-Nucleotidase (CMP) | CMP + H2O → Cytidine + phosphate | cytosol | 3.1.3.5, 3.1.3.91 | CHK_RS04230 | -
5-Nucleotidase (dTMP) | dTMP + H2O → phosphate + Thymidine | cytosol | 3.1.3.35, 3.1.3.5, 3.1.3.89 | CHK_RS04230 | -

Genes: CHK_RS05275, CHK_RS07355, CHK_RS04230, CHK_RS12295